Pathway: Protein export - Pseudomonas rhizophila
KEGG pathway prhz03060
Organism: Pseudomonas rhizophila (Prokaryotes > Bacteria > other Gammaproteobacteria > Pseudomonas)
The steps and any description are KEGG's general ones. This genome's genes are matched to them by orthology.
Class: Genetic Information Processing > Folding, sorting and degradation

## Genes
  CRX69_07050: preprotein translocase subunit SecY [K03076]
  CRX69_23640: preprotein translocase subunit SecE [K03073]
  CRX69_08085: preprotein translocase subunit SecG [K03075]
  secD (CRX69_03145): protein translocase subunit SecD [K03072]
  secF (CRX69_03150): protein translocase subunit SecF [K03074]
  CRX69_03140: preprotein translocase subunit YajC [K03210]
  CRX69_26315: membrane protein insertase YidC [K03217]
  CRX69_09840: preprotein translocase subunit SecA [K03070; EC 7.4.2.8]
  CRX69_24865: protein-export chaperone SecB [K03071]
  CRX69_03380: signal recognition particle protein [K03106; EC 3.6.5.4]
  CRX69_01020: signal recognition particle-docking protein FtsY [K03110]
  tatA (CRX69_01215): twin-arginine translocase TatA/TatE family subunit [K03116]
  tatB (CRX69_01210): twin-arginine translocase subunit TatB [K03117]
  tatC (CRX69_01205): twin-arginine translocase subunit TatC [K03118]
  lepB (CRX69_09385): signal peptidase I [K03100; EC 3.4.21.89]
  CRX69_23080: lipoprotein signal peptidase [K03101; EC 3.4.23.36]
